L-alanine degradation via transaminase pathway in Schizosaccharomyces japonicus yFS275

Class: Amino-acid degradation. Proteins placed by automatic annotation (unreviewed entries).

Other members. Genes: alt1 (SJAG_04145, B6K616)
